Organism: Roseovarius spongiae. Proteins placed by automatic annotation (unreviewed entries).

Sub-pathway: CoA from (R)-pantothenate
Step 1 of 5: pantothenate kinase (EC 2.7.1.33). Genes: coaX (D6850_09175, A0A3A8AV95)
  (R)-pantothenate + ATP = (R)-4'-phosphopantothenate + ADP + H(+) [RHEA:16373]
Step 3 of 5: phosphopantothenoylcysteine decarboxylase (EC 4.1.1.36); phosphopantothenate--cysteine ligase (CTP) (EC 6.3.2.5). Genes: coaBC (D6850_13105, A0A3A8ATT9)
  N-[(R)-4-phosphopantothenoyl]-L-cysteine + H(+) = (R)-4'-phosphopantetheine + CO2 [RHEA:16793]
  (R)-4'-phosphopantothenate + L-cysteine + CTP = N-[(R)-4-phosphopantothenoyl]-L-cysteine + CMP + diphosphate + H(+) [RHEA:19397]
Step 4 of 5: pantetheine-phosphate adenylyltransferase (EC 2.7.7.3). Genes: coaD (D6850_05445, A0A3A8BBV9)
  (R)-4'-phosphopantetheine + ATP + H(+) = 3'-dephospho-CoA + diphosphate [RHEA:19801]
Step 5 of 5: dephospho-CoA kinase (EC 2.7.1.24). Genes: coaE (D6850_13820, A0A3A8ASL9)
  3'-dephospho-CoA + ATP = ADP + CoA + H(+) [RHEA:18245]

Pathway: coenzyme A biosynthesis (cofactor biosynthesis) in Roseovarius spongiae.
